CTP biosynthesis via de novo pathway in Pseudidiomarina woesei

Class: Pyrimidine metabolism. Proteins placed by automatic annotation (unreviewed entries).

Sub-pathway: UDP from UMP (UMPK route)
Step 1 of 1: UMP kinase (EC 2.7.4.22). Genes: pyrH (Ga0061064_0355, A0A0K6GW81)
  UMP + ATP = UDP + ADP [RHEA:24400]

Sub-pathway: CTP from UDP
Step 2 of 2: CTP synthase (glutamine hydrolyzing) (EC 6.3.4.2). Genes: pyrG (Ga0061064_0315, A0A0K6GW28)
  UTP + L-glutamine + ATP + H2O = CTP + L-glutamate + ADP + phosphate + 2 H(+) [RHEA:26426]
  UTP + NH4(+) + ATP = CTP + ADP + phosphate + 2 H(+) [RHEA:16597]
  L-glutamine + H2O = L-glutamate + NH4(+) [RHEA:15889]
